Carnitine shuttle (endoplasmic reticular) in Ovis aries
Subsystem of 9940 (GEMsforTrophicLevels), a genome-scale metabolic model of Ovis aries. It holds 131 reactions and 7 genes.

reaction | equation | compartment | EC | gene rule | PMID
HMR_2780 | CoA + O-acetylcarnitine ⇌ acetyl-CoA + L-carnitine | endoplasmic reticulum | 2.3.1.7 | CRAT | 14598172, 2351134, 6361812, 8132483
HMR_2778 | L-carnitine [cytosol] + O-acetylcarnitine [endoplasmic reticulum] ⇌ L-carnitine [endoplasmic reticulum] + O-acetylcarnitine [cytosol] | several | - | SLC22A4 | 14598172, 18406340, 6361812, 8132483, 1735445, 1988962, 2351134, 2355017, 7892212
HMR_2783 | L-carnitine [cytosol] + malonyl-carnitin [endoplasmic reticulum] ⇌ L-carnitine [endoplasmic reticulum] + malonyl-carnitin [cytosol] | several | - | SLC25A29 or SLC25A20 | 14598172, 18406340, 6361812, 8132483, 1735445, 1988962, 2351134, 2355017, 7892212
HMR_2785 | CoA + malonyl-carnitin ⇌ L-carnitine + malonyl-CoA | endoplasmic reticulum | 2.3.1.7 | CRAT | 1735445, 1988962, 2355017, 6361812, 7892212
HMR_2787 | dodecanoylcarnitine [endoplasmic reticulum] + L-carnitine [cytosol] ⇌ dodecanoylcarnitine [cytosol] + L-carnitine [endoplasmic reticulum] | several | - | SLC22A4 | -
HMR_2788 | CoA + dodecanoylcarnitine ⇌ lauroyl-CoA + L-carnitine | endoplasmic reticulum | 2.3.1.7 | CRAT | -
HMR_2789 | L-carnitine [cytosol] + tridecanoylcarnitine [endoplasmic reticulum] ⇌ L-carnitine [endoplasmic reticulum] + tridecanoylcarnitine [cytosol] | several | - | SLC22A4 | -
HMR_2790 | CoA + tridecanoylcarnitine ⇌ L-carnitine + tridecanoyl-CoA | endoplasmic reticulum | 2.3.1.7 | CRAT | -
HMR_2791 | L-carnitine [cytosol] + tetradecanoylcarnitine [endoplasmic reticulum] ⇌ L-carnitine [endoplasmic reticulum] + tetradecanoylcarnitine [cytosol] | several | - | SLC22A4 | -
HMR_2792 | CoA + tetradecanoylcarnitine ⇌ L-carnitine + myristoyl-CoA | endoplasmic reticulum | 2.3.1.7 | CRAT | -
HMR_2793 | L-carnitine [cytosol] + tetradecenoylcarnitine(5) [endoplasmic reticulum] ⇌ L-carnitine [endoplasmic reticulum] + tetradecenoylcarnitine(5) [cytosol] | several | - | SLC22A4 | -
HMR_2794 | (9E)-tetradecenoyl-CoA + L-carnitine ⇌ CoA + tetradecenoylcarnitine(5) | endoplasmic reticulum | 2.3.1.7 | CRAT | -
HMR_2795 | L-carnitine [cytosol] + tetradecenoylcarnitine(7) [endoplasmic reticulum] ⇌ L-carnitine [endoplasmic reticulum] + tetradecenoylcarnitine(7) [cytosol] | several | - | SLC22A4 | -
HMR_2796 | (7Z)-tetradecenoyl-CoA + L-carnitine ⇌ CoA + tetradecenoylcarnitine(7) | endoplasmic reticulum | 2.3.1.7 | CRAT | -
HMR_2797 | L-carnitine [cytosol] + tetradecenoylcarnitine(9) [endoplasmic reticulum] ⇌ L-carnitine [endoplasmic reticulum] + tetradecenoylcarnitine(9) [cytosol] | several | - | SLC22A4 | -
HMR_2798 | 5-tetradecenoyl-CoA + L-carnitine ⇌ CoA + tetradecenoylcarnitine(9) | endoplasmic reticulum | 2.3.1.7 | CRAT | -
HMR_2799 | L-carnitine [cytosol] + pentadecanoylcarnitine [endoplasmic reticulum] ⇌ L-carnitine [endoplasmic reticulum] + pentadecanoylcarnitine [cytosol] | several | - | SLC22A4 | -
HMR_2800 | CoA + pentadecanoylcarnitine ⇌ L-carnitine + pentadecanoyl-CoA | endoplasmic reticulum | 2.3.1.7 | CRAT | -
HMR_2801 | L-carnitine [cytosol] + L-palmitoylcarnitine [endoplasmic reticulum] ⇌ L-carnitine [endoplasmic reticulum] + L-palmitoylcarnitine [cytosol] | several | - | SLC22A4 | 14598172, 18406340, 6361812, 8132483, 1735445, 1988962, 2351134, 2355017, 7892212, 9399886
HMR_2803 | CoA + L-palmitoylcarnitine ⇌ L-carnitine + palmitoyl-CoA | endoplasmic reticulum | 2.3.1.7 | CRAT | 1735445, 1988962, 2355017, 6361812, 7892212, 7711730
HMR_2805 | hexadecenoylcarnitine(9) [endoplasmic reticulum] + L-carnitine [cytosol] ⇌ hexadecenoylcarnitine(9) [cytosol] + L-carnitine [endoplasmic reticulum] | several | - | SLC22A4 | -
HMR_2806 | 7-hexadecenoyl-CoA + L-carnitine ⇌ CoA + hexadecenoylcarnitine(9) | endoplasmic reticulum | 2.3.1.7 | CRAT | -
HMR_2807 | L-carnitine [cytosol] + palmitoleoyl-carnitine [endoplasmic reticulum] ⇌ L-carnitine [endoplasmic reticulum] + palmitoleoyl-carnitine [cytosol] | several | - | SLC22A4 | 14598172, 18406340, 6361812, 8132483, 1735445, 1988962, 2351134, 2355017, 7892212
HMR_2809 | CoA + palmitoleoyl-carnitine ⇌ L-carnitine + palmitoleoyl-CoA | endoplasmic reticulum | 2.3.1.7 | CRAT | 1735445, 1988962, 2355017, 6361812, 7892212
HMR_2811 | heptadecanoylcarnitine [endoplasmic reticulum] + L-carnitine [cytosol] ⇌ heptadecanoylcarnitine [cytosol] + L-carnitine [endoplasmic reticulum] | several | - | SLC22A4 | -
HMR_2812 | CoA + heptadecanoylcarnitine ⇌ heptadecanoyl-CoA + L-carnitine | endoplasmic reticulum | 2.3.1.7 | CRAT | -
HMR_2813 | heptadecenoylcarnitine(7) [endoplasmic reticulum] + L-carnitine [cytosol] ⇌ heptadecenoylcarnitine(7) [cytosol] + L-carnitine [endoplasmic reticulum] | several | - | SLC22A4 | -
HMR_2814 | (10Z)-heptadecenoyl-CoA + L-carnitine ⇌ CoA + heptadecenoylcarnitine(7) | endoplasmic reticulum | 2.3.1.7 | CRAT | -
HMR_2815 | heptadecenoylcarnitine(8) [endoplasmic reticulum] + L-carnitine [cytosol] ⇌ heptadecenoylcarnitine(8) [cytosol] + L-carnitine [endoplasmic reticulum] | several | - | SLC22A4 | -
HMR_2816 | 9-heptadecenoyl-CoA + L-carnitine ⇌ CoA + heptadecenoylcarnitine(8) | endoplasmic reticulum | 2.3.1.7 | CRAT | -
HMR_2817: HMR 2817 | L-carnitine [cytosol] + stearoylcarnitine [endoplasmic reticulum] ⇌ L-carnitine [endoplasmic reticulum] + stearoylcarnitine [cytosol] | several | - | SLC22A4 | -
HMR_2819: Carnitine O-Acetyltransferase | CoA + stearoylcarnitine ⇌ L-carnitine + stearoyl-CoA | endoplasmic reticulum | 2.3.1.7 | CRAT | -
HMR_2821: HMR 2821 | L-carnitine [cytosol] + octadecenoylcarnitine(5) [endoplasmic reticulum] ⇌ L-carnitine [endoplasmic reticulum] + octadecenoylcarnitine(5) [cytosol] | several | - | SLC22A4 | -
HMR_2822 | (13Z)-octadecenoyl-CoA + L-carnitine ⇌ CoA + octadecenoylcarnitine(5) | endoplasmic reticulum | 2.3.1.7 | CRAT | -
HMR_2823 | L-carnitine [cytosol] + octadecenoylcarnitine(7) [endoplasmic reticulum] ⇌ L-carnitine [endoplasmic reticulum] + octadecenoylcarnitine(7) [cytosol] | several | - | SLC22A4 | -
HMR_2824 | CoA + octadecenoylcarnitine(7) ⇌ cis-vaccenoyl-CoA + L-carnitine | endoplasmic reticulum | 2.3.1.7 | CRAT | -
HMR_2825 | L-carnitine [endoplasmic reticulum] + L-oleoylcarnitine [cytosol] → L-carnitine [cytosol] + L-oleoylcarnitine [endoplasmic reticulum] | several | - | SLC22A4 | 14598172, 18406340, 6361812, 8132483, 1735445, 1988962, 2351134, 2355017, 7892212
HMR_2831 | L-carnitine [cytosol] + octadecenoylcarnitine(11) [endoplasmic reticulum] ⇌ L-carnitine [endoplasmic reticulum] + octadecenoylcarnitine(11) [cytosol] | several | - | SLC22A4 | -
HMR_2827: Carnitine O-Acetyltransferase | CoA + L-oleoylcarnitine ⇌ L-carnitine + oleoyl-CoA | endoplasmic reticulum | 2.3.1.7 | CRAT | 1735445, 1988962, 2355017, 6361812, 7892212
HMR_2829 | (9E)-octadecenoylcarnitine [cytosol] + L-carnitine [endoplasmic reticulum] → (9E)-octadecenoylcarnitine [endoplasmic reticulum] + L-carnitine [cytosol] | several | - | SLC22A4 | -
HMR_2830 | (9E)-octadecenoylcarnitine + CoA → (9E)-octadecenoyl-CoA + L-carnitine | endoplasmic reticulum | 2.3.1.7 | CRAT | -
HMR_2832 | (7Z)-octadecenoyl-CoA + L-carnitine ⇌ CoA + octadecenoylcarnitine(11) | endoplasmic reticulum | 2.3.1.7 | CRAT | -
HMR_2833 | (6Z,9Z)-octadecadienoylcarnitine [cytosol] + L-carnitine [endoplasmic reticulum] → (6Z,9Z)-octadecadienoylcarnitine [endoplasmic reticulum] + L-carnitine [cytosol] | several | - | SLC22A4 | -
HMR_2834 | (6Z,9Z)-octadecadienoylcarnitine + CoA → (6Z,9Z)-octadecadienoyl-CoA + L-carnitine | endoplasmic reticulum | 2.3.1.7 | CRAT | -
HMR_2835 | L-carnitine [cytosol] + nonadecanoylcarnitine [endoplasmic reticulum] ⇌ L-carnitine [endoplasmic reticulum] + nonadecanoylcarnitine [cytosol] | several | - | SLC22A4 | -
HMR_2836 | CoA + nonadecanoylcarnitine ⇌ L-carnitine + nonadecanoyl-CoA | endoplasmic reticulum | 2.3.1.7 | CRAT | -
HMR_2837 | eicosanoylcarnitine [endoplasmic reticulum] + L-carnitine [cytosol] ⇌ eicosanoylcarnitine [cytosol] + L-carnitine [endoplasmic reticulum] | several | - | SLC22A4 | -
HMR_2838 | CoA + eicosanoylcarnitine ⇌ eicosanoyl-CoA + L-carnitine | endoplasmic reticulum | 2.3.1.7 | CRAT | -
HMR_2839 | eicosenoylcarnitine(9) [endoplasmic reticulum] + L-carnitine [cytosol] ⇌ eicosenoylcarnitine(9) [cytosol] + L-carnitine [endoplasmic reticulum] | several | - | SLC22A4 | -
HMR_2840 | (11Z)-eicosenoyl-CoA + L-carnitine ⇌ CoA + eicosenoylcarnitine(9) | endoplasmic reticulum | 2.3.1.7 | CRAT | -
HMR_2841 | eicosenoylcarnitine(11) [endoplasmic reticulum] + L-carnitine [cytosol] ⇌ eicosenoylcarnitine(11) [cytosol] + L-carnitine [endoplasmic reticulum] | several | - | SLC22A4 | -
HMR_2842 | 9-eicosenoyl-CoA + L-carnitine ⇌ CoA + eicosenoylcarnitine(11) | endoplasmic reticulum | 2.3.1.7 | CRAT | -
HMR_2843 | eicosenoylcarnitine(7) [endoplasmic reticulum] + L-carnitine [cytosol] ⇌ eicosenoylcarnitine(7) [cytosol] + L-carnitine [endoplasmic reticulum] | several | - | SLC22A4 | -
HMR_2844 | (13Z)-eicosenoyl-CoA + L-carnitine ⇌ CoA + eicosenoylcarnitine(7) | endoplasmic reticulum | 2.3.1.7 | CRAT | -
HMR_2845 | (8Z,11Z)-eicosadienoylcarnitine [cytosol] + L-carnitine [endoplasmic reticulum] ⇌ (8Z,11Z)-eicosadienoylcarnitine [endoplasmic reticulum] + L-carnitine [cytosol] | several | - | SLC22A4 | -
HMR_2846 | (8Z,11Z)-eicosadienoyl-CoA + L-carnitine ⇌ (8Z,11Z)-eicosadienoylcarnitine + CoA | endoplasmic reticulum | 2.3.1.7 | CRAT | -
HMR_2847 | (5Z,8Z,11Z)-eicosatrienoylcarnitine [cytosol] + L-carnitine [endoplasmic reticulum] ⇌ (5Z,8Z,11Z)-eicosatrienoylcarnitine [endoplasmic reticulum] + L-carnitine [cytosol] | several | - | SLC22A4 | -
HMR_2848 | (5Z,8Z,11Z)-eicosatrienoyl-CoA + L-carnitine ⇌ (5Z,8Z,11Z)-eicosatrienoylcarnitine + CoA | endoplasmic reticulum | 2.3.1.7 | CRAT | -
HMR_2849 | heneicosanoylcarnitine [endoplasmic reticulum] + L-carnitine [cytosol] ⇌ heneicosanoylcarnitine [cytosol] + L-carnitine [endoplasmic reticulum] | several | - | SLC22A4 | -
HMR_2850 | CoA + heneicosanoylcarnitine ⇌ heneicosanoyl-CoA + L-carnitine | endoplasmic reticulum | 2.3.1.7 | CRAT | -
HMR_2851: HMR 2851 | docosanoylcarnitine [endoplasmic reticulum] + L-carnitine [cytosol] ⇌ docosanoylcarnitine [cytosol] + L-carnitine [endoplasmic reticulum] | several | - | SLC22A4 | -
HMR_2852: Carnitine O-Acetyltransferase | CoA + docosanoylcarnitine ⇌ docosanoyl-CoA + L-carnitine | endoplasmic reticulum | 2.3.1.7 | CRAT | -
HMR_2853 | docosenoylcarnitine [endoplasmic reticulum] + L-carnitine [cytosol] ⇌ docosenoylcarnitine [cytosol] + L-carnitine [endoplasmic reticulum] | several | - | SLC22A4 | -
HMR_2854 | (13Z)-docosenoyl-CoA + L-carnitine ⇌ CoA + docosenoylcarnitine | endoplasmic reticulum | 2.3.1.7 | CRAT | -
HMR_2855 | docosenoylcarnitine(11) [endoplasmic reticulum] + L-carnitine [cytosol] ⇌ docosenoylcarnitine(11) [cytosol] + L-carnitine [endoplasmic reticulum] | several | - | SLC22A4 | -
HMR_2856 | (11Z)-docosenoyl-CoA + L-carnitine ⇌ CoA + docosenoylcarnitine(11) | endoplasmic reticulum | 2.3.1.7 | CRAT | -
HMR_2857: HMR 2857 | L-carnitine [cytosol] + octadecatrienoylcarnitine [endoplasmic reticulum] ⇌ L-carnitine [endoplasmic reticulum] + octadecatrienoylcarnitine [cytosol] | several | - | SLC22A4 | -
HMR_2859: Carnitine O-Acetyltransferase | CoA + octadecatrienoylcarnitine ⇌ L-carnitine + linolenoyl-CoA | endoplasmic reticulum | 2.3.1.7 | CRAT | -
HMR_2861: HMR 2861 | (6Z,9Z,12Z,15Z)-octadecatetraenoylcarnitine [cytosol] + L-carnitine [endoplasmic reticulum] ⇌ (6Z,9Z,12Z,15Z)-octadecatetraenoylcarnitine [endoplasmic reticulum] + L-carnitine [cytosol] | several | - | SLC22A4 | -
HMR_2862: Carnitine O-Acetyltransferase | (6Z,9Z,12Z,15Z)-octadecatetraenoyl-CoA + L-carnitine ⇌ (6Z,9Z,12Z,15Z)-octadecatetraenoylcarnitine + CoA | endoplasmic reticulum | 2.3.1.7 | CRAT | -
HMR_2863 | (8Z,11Z,14Z,17Z)-eicosatetraenoylcarnitine [cytosol] + L-carnitine [endoplasmic reticulum] ⇌ (8Z,11Z,14Z,17Z)-eicosatetraenoylcarnitine [endoplasmic reticulum] + L-carnitine [cytosol] | several | - | SLC22A4 | -
HMR_2864 | (8Z,11Z,14Z,17Z)-eicosatetraenoyl-CoA + L-carnitine ⇌ (8Z,11Z,14Z,17Z)-eicosatetraenoylcarnitine + CoA | endoplasmic reticulum | 2.3.1.7 | CRAT | -
HMR_2865: HMR 2865 | (5Z,8Z,11Z,14Z,17Z)-eicosapentaenoylcarnitine [cytosol] + L-carnitine [endoplasmic reticulum] ⇌ (5Z,8Z,11Z,14Z,17Z)-eicosapentaenoylcarnitine [endoplasmic reticulum] + L-carnitine [cytosol] | several | - | SLC22A4 | -
HMR_2866: Carnitine O-Acetyltransferase | (5Z,8Z,11Z,14Z,17Z)-eicosapentaenoyl-CoA + L-carnitine ⇌ (5Z,8Z,11Z,14Z,17Z)-eicosapentaenoylcarnitine + CoA | endoplasmic reticulum | 2.3.1.7 | CRAT | -
HMR_2867 | (7Z,10Z,13Z,16Z,19Z)-docosapentaenoylcarnitine [cytosol] + L-carnitine [endoplasmic reticulum] ⇌ (7Z,10Z,13Z,16Z,19Z)-docosapentaenoylcarnitine [endoplasmic reticulum] + L-carnitine [cytosol] | several | - | SLC22A4 | -
HMR_2868 | (7Z,10Z,13Z,16Z,19Z)-docosapentaenoyl-CoA + L-carnitine ⇌ (7Z,10Z,13Z,16Z,19Z)-docosapentaenoylcarnitine + CoA | endoplasmic reticulum | 2.3.1.7 | CRAT | -
HMR_2869 | docosahexaenoylcarnitine [endoplasmic reticulum] + L-carnitine [cytosol] ⇌ docosahexaenoylcarnitine [cytosol] + L-carnitine [endoplasmic reticulum] | several | - | SLC22A4 | -
HMR_2870 | (4Z,7Z,10Z,13Z,16Z,19Z)-docosahexaenoyl-CoA + L-carnitine ⇌ CoA + docosahexaenoylcarnitine | endoplasmic reticulum | 2.3.1.7 | CRAT | -
HMR_2871 | (11Z,14Z,17Z)-eicosatrienoylcarnitine [cytosol] + L-carnitine [endoplasmic reticulum] ⇌ (11Z,14Z,17Z)-eicosatrienoylcarnitine [endoplasmic reticulum] + L-carnitine [cytosol] | several | - | SLC22A4 | -
HMR_2872 | (11Z,14Z,17Z)-eicosatrienoyl-CoA + L-carnitine ⇌ (11Z,14Z,17Z)-eicosatrienoylcarnitine + CoA | endoplasmic reticulum | 2.3.1.7 | CRAT | -
HMR_2873 | 13,16,19-docosatrienoylcarnitine [cytosol] + L-carnitine [endoplasmic reticulum] ⇌ 13,16,19-docosatrienoylcarnitine [endoplasmic reticulum] + L-carnitine [cytosol] | several | - | SLC22A4 | -
HMR_2874 | 13,16,19-docosatrienoyl-CoA + L-carnitine ⇌ 13,16,19-docosatrienoylcarnitine + CoA | endoplasmic reticulum | 2.3.1.7 | CRAT | -
HMR_2875 | 10,13,16,19-docosatetraenoylcarnitine [cytosol] + L-carnitine [endoplasmic reticulum] ⇌ 10,13,16,19-docosatetraenoylcarnitine [endoplasmic reticulum] + L-carnitine [cytosol] | several | - | SLC22A4 | -
HMR_2876 | 10,13,16,19-docosatetraenoyl-CoA + L-carnitine ⇌ 10,13,16,19-docosatetraenoylcarnitine + CoA | endoplasmic reticulum | 2.3.1.7 | CRAT | -
HMR_2878 | 12,15,18,21-tetracosatetraenoylcarnitine [cytosol] + L-carnitine [endoplasmic reticulum] ⇌ 12,15,18,21-tetracosatetraenoylcarnitine [endoplasmic reticulum] + L-carnitine [cytosol] | several | - | SLC22A4 | -
HMR_2879 | 12,15,18,21-tetracosatetraenoyl-CoA + L-carnitine ⇌ 12,15,18,21-tetracosatetraenoylcarnitine + CoA | endoplasmic reticulum | 2.3.1.7 | CRAT | -
HMR_2880 | L-carnitine [cytosol] + linoleic-carnitine [endoplasmic reticulum] ⇌ L-carnitine [endoplasmic reticulum] + linoleic-carnitine [cytosol] | several | - | SLC22A4 | -
HMR_2882 | CoA + linoleic-carnitine ⇌ L-carnitine + linoleoyl-CoA | endoplasmic reticulum | 2.3.1.7 | CRAT | -
HMR_2884: HMR 2884 | gamma-linolenoylcarnitine [endoplasmic reticulum] + L-carnitine [cytosol] ⇌ gamma-linolenoylcarnitine [cytosol] + L-carnitine [endoplasmic reticulum] | several | - | SLC22A4 | -
HMR_2886: Carnitine O-Acetyltransferase | CoA + gamma-linolenoylcarnitine ⇌ gamma-linolenoyl-CoA + L-carnitine | endoplasmic reticulum | 2.3.1.7 | CRAT | -
HMR_2888: HMR 2888 | eicosatrienoylcarnitine [endoplasmic reticulum] + L-carnitine [cytosol] ⇌ eicosatrienoylcarnitine [cytosol] + L-carnitine [endoplasmic reticulum] | several | - | SLC22A4 | -
HMR_2890: Carnitine O-Acetyltransferase | CoA + eicosatrienoylcarnitine ⇌ dihomo-gamma-linolenoyl-CoA + L-carnitine | endoplasmic reticulum | 2.3.1.7 | CRAT | -
HMR_2892 | arachidonyl-carnitine [endoplasmic reticulum] + L-carnitine [cytosol] ⇌ arachidonyl-carnitine [cytosol] + L-carnitine [endoplasmic reticulum] | several | - | SLC22A4 | -
HMR_2894 | arachidonyl-carnitine + CoA ⇌ arachidonyl-CoA + L-carnitine | endoplasmic reticulum | 2.3.1.7 | CRAT | -
HMR_2896 | L-carnitine [cytosol] + ocosatetraenoylcarnitine [endoplasmic reticulum] ⇌ L-carnitine [endoplasmic reticulum] + ocosatetraenoylcarnitine [cytosol] | several | - | SLC22A4 | -
HMR_2897 | (7Z,10Z,13Z,16Z)-docosatetraenoyl-CoA + L-carnitine ⇌ CoA + ocosatetraenoylcarnitine | endoplasmic reticulum | 2.3.1.7 | CRAT | -
HMR_2898 | (4Z,7Z,10Z,13Z,16Z)-docosapentaenoylcarnitine [cytosol] + L-carnitine [endoplasmic reticulum] ⇌ (4Z,7Z,10Z,13Z,16Z)-docosapentaenoylcarnitine [endoplasmic reticulum] + L-carnitine [cytosol] | several | - | SLC22A4 | -
HMR_2899 | (4Z,7Z,10Z,13Z,16Z)-docosapentaenoyl-CoA + L-carnitine ⇌ (4Z,7Z,10Z,13Z,16Z)-docosapentaenoylcarnitine + CoA | endoplasmic reticulum | 2.3.1.7 | CRAT | -
HMR_2900 | eicosadienoylcarnitine [endoplasmic reticulum] + L-carnitine [cytosol] ⇌ eicosadienoylcarnitine [cytosol] + L-carnitine [endoplasmic reticulum] | several | - | SLC22A4 | -
HMR_2901 | (11Z,14Z)-eicosadienoyl-CoA + L-carnitine ⇌ CoA + eicosadienoylcarnitine | endoplasmic reticulum | 2.3.1.7 | CRAT | -
HMR_2902 | (13Z,16Z)-docosadienoylcarnitine [cytosol] + L-carnitine [endoplasmic reticulum] ⇌ (13Z,16Z)-docosadienoylcarnitine [endoplasmic reticulum] + L-carnitine [cytosol] | several | - | SLC22A4 | -
HMR_2903 | (13Z,16Z)-docosadienoyl-CoA + L-carnitine ⇌ (13Z,16Z)-docosadienoylcarnitine + CoA + H+ | endoplasmic reticulum | 2.3.1.7 | CRAT | -
HMR_2904 | 10,13,16-docosatrienoylcarnitine [cytosol] + L-carnitine [endoplasmic reticulum] ⇌ 10,13,16-docosatrienoylcarnitine [endoplasmic reticulum] + L-carnitine [cytosol] | several | - | SLC22A4 | -
HMR_2905 | 10,13,16-docosatrienoyl-CoA + L-carnitine ⇌ 10,13,16-docosatrienoylcarnitine + CoA | endoplasmic reticulum | 2.3.1.7 | CRAT | -
HMR_2906 | CoA + tricosanoylcarnitine ⇌ L-carnitine + tricosanoyl-CoA | cytosol | 2.3.1.21 | CPT1B or CPT1C or CPT1A | -
HMR_2907 | L-carnitine [cytosol] + tricosanoylcarnitine [endoplasmic reticulum] ⇌ L-carnitine [endoplasmic reticulum] + tricosanoylcarnitine [cytosol] | several | - | SLC22A4 | -
HMR_2908 | CoA + tricosanoylcarnitine ⇌ L-carnitine + tricosanoyl-CoA | endoplasmic reticulum | 2.3.1.7 | CRAT | -
HMR_2910 | L-carnitine [cytosol] + tetracosanoylcarnitine [endoplasmic reticulum] ⇌ L-carnitine [endoplasmic reticulum] + tetracosanoylcarnitine [cytosol] | several | - | SLC22A4 | -
HMR_2911 | CoA + tetracosanoylcarnitine ⇌ L-carnitine + tetracosanoyl-CoA | endoplasmic reticulum | 2.3.1.7 | CRAT | -
HMR_2913 | (15Z)-tetracosenoylcarnitine [cytosol] + L-carnitine [endoplasmic reticulum] ⇌ (15Z)-tetracosenoylcarnitine [endoplasmic reticulum] + L-carnitine [cytosol] | several | - | SLC22A4 | -
HMR_2914 | (15Z)-tetracosenoyl-CoA + L-carnitine ⇌ (15Z)-tetracosenoylcarnitine + CoA | endoplasmic reticulum | 2.3.1.7 | CRAT | -
HMR_2909 | CoA + tetracosanoylcarnitine ⇌ L-carnitine + tetracosanoyl-CoA | cytosol | 2.3.1.21 | CPT1B or CPT1C or CPT1A | -
HMR_2912 | (15Z)-tetracosenoyl-CoA + L-carnitine ⇌ (15Z)-tetracosenoylcarnitine + CoA | cytosol | 2.3.1.21 | CPT1B or CPT1C or CPT1A | -
HMR_2915 | CoA + hexacosanoylcarnitine ⇌ hexacosanoyl-CoA + L-carnitine | cytosol | 2.3.1.21 | CPT1B or CPT1C or CPT1A | -
HMR_2916 | hexacosanoylcarnitine [endoplasmic reticulum] + L-carnitine [cytosol] ⇌ hexacosanoylcarnitine [cytosol] + L-carnitine [endoplasmic reticulum] | several | - | SLC22A4 | -
HMR_2917 | CoA + hexacosanoylcarnitine ⇌ hexacosanoyl-CoA + L-carnitine | endoplasmic reticulum | 2.3.1.7 | CRAT | -
HMR_2919 | hexacosenoylcarnitine [endoplasmic reticulum] + L-carnitine [cytosol] ⇌ hexacosenoylcarnitine [cytosol] + L-carnitine [endoplasmic reticulum] | several | - | SLC22A4 | -
HMR_2918 | CoA + hexacosenoylcarnitine ⇌ hexacosenoyl-CoA + L-carnitine | cytosol | 2.3.1.21 | CPT1B or CPT1C or CPT1A | -
HMR_2921 | (9Z,12Z,15Z,18Z,21Z)-tetracosapentaenoyl-CoA + L-carnitine ⇌ (9Z,12Z,15Z,18Z,21Z)-tetracosapentaenoylcarnitine + CoA | cytosol | 2.3.1.21 | CPT1B or CPT1C or CPT1A | -
HMR_2922 | (9Z,12Z,15Z,18Z,21Z)-tetracosapentaenoylcarnitine [cytosol] + L-carnitine [endoplasmic reticulum] ⇌ (9Z,12Z,15Z,18Z,21Z)-tetracosapentaenoylcarnitine [endoplasmic reticulum] + L-carnitine [cytosol] | several | - | SLC22A4 | -
HMR_2923 | (9Z,12Z,15Z,18Z,21Z)-tetracosapentaenoyl-CoA + L-carnitine ⇌ (9Z,12Z,15Z,18Z,21Z)-tetracosapentaenoylcarnitine + CoA | endoplasmic reticulum | 2.3.1.7 | CRAT | -
HMR_2924 | (9Z,12Z,15Z,18Z)-tetracosatetraenoyl-CoA + L-carnitine ⇌ (9Z,12Z,15Z,18Z)-tetracosatetraenoylcarnitine + CoA | cytosol | 2.3.1.21 | CPT1B or CPT1C or CPT1A | -
HMR_2925 | (9Z,12Z,15Z,18Z)-tetracosatetraenoylcarnitine [cytosol] + L-carnitine [endoplasmic reticulum] ⇌ (9Z,12Z,15Z,18Z)-tetracosatetraenoylcarnitine [endoplasmic reticulum] + L-carnitine [cytosol] | several | - | SLC22A4 | -
HMR_2926 | (9Z,12Z,15Z,18Z)-tetracosatetraenoyl-CoA + L-carnitine ⇌ (9Z,12Z,15Z,18Z)-tetracosatetraenoylcarnitine + CoA | endoplasmic reticulum | 2.3.1.7 | CRAT | -
HMR_2927 | (6Z,9Z,12Z,15Z,18Z)-tetracosapentaenoyl-CoA + L-carnitine ⇌ (6Z,9Z,12Z,15Z,18Z)-tetracosapentaenoylcarnitine + CoA | cytosol | 2.3.1.21 | CPT1B or CPT1C or CPT1A | -
HMR_2928 | (6Z,9Z,12Z,15Z,18Z)-tetracosapentaenoylcarnitine [cytosol] + L-carnitine [endoplasmic reticulum] ⇌ (6Z,9Z,12Z,15Z,18Z)-tetracosapentaenoylcarnitine [endoplasmic reticulum] + L-carnitine [cytosol] | several | - | SLC22A4 | -
HMR_2929 | (6Z,9Z,12Z,15Z,18Z)-tetracosapentaenoyl-CoA + L-carnitine ⇌ (6Z,9Z,12Z,15Z,18Z)-tetracosapentaenoylcarnitine + CoA | endoplasmic reticulum | 2.3.1.7 | CRAT | -
HMR_2930 | (6Z,9Z,12Z,15Z,18Z,21Z)-tetracosahexaenoyl-CoA + L-carnitine ⇌ (6Z,9Z,12Z,15Z,18Z,21Z)-tetracosahexaenoylcarnitine + CoA | cytosol | 2.3.1.21 | CPT1B or CPT1C or CPT1A | -
HMR_2931 | (6Z,9Z,12Z,15Z,18Z,21Z)-tetracosahexaenoylcarnitine [cytosol] + L-carnitine [endoplasmic reticulum] ⇌ (6Z,9Z,12Z,15Z,18Z,21Z)-tetracosahexaenoylcarnitine [endoplasmic reticulum] + L-carnitine [cytosol] | several | - | SLC22A4 | -
HMR_2932 | (6Z,9Z,12Z,15Z,18Z,21Z)-tetracosahexaenoyl-CoA + L-carnitine ⇌ (6Z,9Z,12Z,15Z,18Z,21Z)-tetracosahexaenoylcarnitine + CoA | endoplasmic reticulum | 2.3.1.7 | CRAT | -
HMR_2920 | CoA + hexacosenoylcarnitine ⇌ hexacosenoyl-CoA + L-carnitine | endoplasmic reticulum | 2.3.1.7 | CRAT | -

Genes: SLC22A4, CRAT, SLC25A29, SLC25A20, CPT1B, CPT1C, CPT1A